Organism: Zea mays
Source: MapMan bin assignment (MapMan store resource 537)

Genes assigned to this bin (2):
- LOC100282939 (uncharacterized LOC100282939)
- LOC100284622 (uncharacterized LOC100284622)

MapMan bin: Protein homeostasis > protein quality control > ER Quality Control (ERQC) machinery > BiP chaperone system > ERdj3B-BiP-SDF2 chaperone complex > component SDF2
Identifier: 19.1.1.2.1.3
Parent bin: Protein homeostasis > protein quality control > ER Quality Control (ERQC) machinery > BiP chaperone system > ERdj3B-BiP-SDF2 chaperone complex
